Protoheme biosynthesis in Schizopora paradoxa

Class: Porphyrin-containing compound metabolism. Proteins placed by automatic annotation (unreviewed entries).

Sub-pathway: protoheme from protoporphyrin-IX
Step 1 of 1: protoporphyrin ferrochelatase (EC 4.98.1.1). Genes: SCHPADRAFT_834371 (A0A0H2RI43)
  heme b + 2 H(+) = protoporphyrin IX + Fe(2+) [RHEA:22584]
